# BDKRB1
Organism: Macaca mulatta
Protein name: B1 bradykinin receptor

Ligands in cell-cell communication lists:
KNG1: listed by ConnectomeDB2025; inferred from the human pair; PMID 10422787, 34518695, 8063797, 9111052